Protoheme biosynthesis in Corynebacterium bovis

Class: Porphyrin-containing compound metabolism. Proteins placed by automatic annotation (unreviewed entries).

Member: coproporphyrinogen III oxidase (coproporphyrin-forming) (EC 1.3.3.15). Genes: hemG (CXF42_01300, A0A3R8QLI7)
  coproporphyrinogen III + 3 O2 = coproporphyrin III + 3 H2O2 [RHEA:43436]
Member: coproporphyrin ferrochelatase (EC 4.99.1.9). Genes: cpfC (CXF42_04000, A0A3R8QRE0)
  Fe-coproporphyrin III + 2 H(+) = coproporphyrin III + Fe(2+) [RHEA:49572]
